# Cyanoamino acid metabolism - Shewanella alkalitolerans
KEGG pathway shns00460
Organism: Shewanella alkalitolerans (Prokaryotes > Bacteria > other Gammaproteobacteria > Shewanella)
Genes are placed on KEGG's reference pathway by orthology. The organism may not use every step.
Class: Metabolism > Metabolism of other amino acids

Reactions
L-Asparagine => L-Aspartate. L-Asparagine + H2O <=> L-Aspartate + Ammonia (R00485, EC 3.5.1.1). Catalysed by L-asparaginase: ansA (K0J45_09915); L-asparaginase / beta-aspartyl-peptidase: K0J45_11115.
3-Cyano-L-alanine => gamma-Glutamyl-beta-cyanoalanine. 3-Cyano-L-alanine + L-Glutamate <=> gamma-Glutamyl-beta-cyanoalanine + H2O (R03970, EC 2.3.2.2). Catalysed by gamma-glutamyltranspeptidase / glutathione hydrolase: ggt (K0J45_11050).
3-Aminopropiononitrile => gamma-Glutamyl-beta-aminopropiononitrile. 3-Aminopropiononitrile + L-Glutamate <=> gamma-Glutamyl-beta-aminopropiononitrile + H2O (R03971, EC 2.3.2.2). Catalysed by gamma-glutamyltranspeptidase / glutathione hydrolase: ggt.
Glycine <=> L-Serine. 5,10-Methylenetetrahydrofolate + Glycine + H2O <=> Tetrahydrofolate + L-Serine (R00945, EC 2.1.2.1). Catalysed by glycine hydroxymethyltransferase: K0J45_05920.
